Pentose phosphate pathway in Mariniflexile fucanivorans

Class: Carbohydrate degradation. Proteins placed by automatic annotation (unreviewed entries).

Sub-pathway: D-glyceraldehyde 3-phosphate and beta-D-fructose 6-phosphate from D-ribose 5-phosphate and D-xylulose 5-phosphate (non-oxidative stage)
Step 2 of 3: transaldolase (EC 2.2.1.2). Genes: tal (EV196_11414, A0A4R1R9T1), tal (EV196_10151, A0A4R1RQP2)
  D-sedoheptulose 7-phosphate + D-glyceraldehyde 3-phosphate = D-erythrose 4-phosphate + beta-D-fructose 6-phosphate [RHEA:17053]
